Serine biosynthesis in Tomitella fengzijianii HY188

Genome GCF_007559025.1 (Actinomycetota); 4 of 4 orthologous groups present.

- SerA, Phosphoglycerate dehydrogenase (COG0111; EC 1.1.1.95): FO059_RS10925 (WP_143908735.1, 531 aa), FO059_RS17235 (WP_143910162.1, 348 aa)
- SerC, Phosphoserine aminotransferase (COG1932; EC 2.6.1.52): FO059_RS06090 (WP_143907212.1, 374 aa)
- SerB, Phosphoserine phosphatase (COG0560; EC 3.1.3.3): FO059_RS02705 (WP_233267004.1, 274 aa), FO059_RS05940 (WP_143907161.1, 481 aa), FO059_RS11385 (WP_233267096.1, 484 aa), FO059_RS13410 (WP_143909492.1, 409 aa), FO059_RS14235 (WP_233267125.1, 309 aa)
- GlyA, Glycine/serine hydroxymethyltransferase (COG0112; EC 2.1.2.1): FO059_RS07075 (WP_199257035.1, 424 aa)
